# TAB1,MAP3K7 Complex

Organism: Rattus norvegicus

## Regulation
IL1R1,TRAF6,MYD88,P51617,IL1A Complex activates (+) TAB1,MAP3K7 Complex
TAB1,MAP3K7 Complex activates (+) CHUK,MAP3K14,MAP3K1 Complex

## Subunits
RCG59826 (Tab1, UniProt A0A0U1RRU5)
Mitogen-activated protein kinase kinase kinase 7 (Map3k7, UniProt P0C8E4), EC 2.7.11.25. Serine/threonine kinase which acts as an essential component of the MAP kinase signal transduction pathway. Plays an important role in the cascades of cellular responses evoked by changes in the environment. Mediates signal transduction of TRAF6, various cytokines including interleukin-1 (IL-1), transforming growth factor-beta (TGFB), TGFB-related factors like BMP2 and BMP4, toll-like receptors (TLR), tumor necrosis factor receptor CD40 and B-cell receptor (BCR). Ceramides are also able to activate MAP3K7/TAK1. Once activated, acts as an upstream activator of the MKK/JNK signal transduction cascade and the p38 MAPK signal transduction cascade through the phosphorylation and activation of several MAP kinase kinases like MAP2K1/MEK1, MAP2K3/MKK3, MAP2K6/MKK6 and MAP2K7/MKK7. These MAP2Ks in turn activate p38 MAPKs, c-jun N-terminal kinases (JNKs) and I-kappa-B kinase complex (IKK). Both p38 MAPK and JNK pathways control the transcription factors activator protein-1 (AP-1), while nuclear factor-kappa B is activated by IKK. MAP3K7 activates also IKBKB and MAPK8/JNK1 in response to TRAF6 signaling and mediates BMP2-induced apoptosis. In osmotic stress signaling, plays a major role in the activation of MAPK8/JNK1, but not that of NF-kappa-B (By similarity). Promotes TRIM5 capsid-specific restriction activity (By similarity).